# RNA polymerase - Neorickettsia findlayensis
KEGG pathway nef03020
Organism: Neorickettsia findlayensis (Prokaryotes > Bacteria > Alphaproteobacteria > Neorickettsia)
Derived from the reference map by orthology, which does not show that the pathway is active here.
Class: Genetic Information Processing > Transcription

[Genes]
- rpoB (GP480_02740): DNA-directed RNA polymerase subunit beta [K03043; EC 2.7.7.6]
- rpoC (GP480_02735): DNA-directed RNA polymerase subunit beta' [K03046; EC 2.7.7.6]
- GP480_01155: DNA-directed RNA polymerase subunit alpha [K03040; EC 2.7.7.6]
- GP480_00145: DNA-directed RNA polymerase subunit omega [K03060; EC 2.7.7.6]
